A KEGG organism pathway
Organism: Corynebacterium kutscheri (Prokaryotes > Bacteria > Actinomycetota > Corynebacterium)
The steps and any description are KEGG's general ones. This genome's genes are matched to them by orthology.

## Reactions
* L-Tyrosine <=> 3-(4-Hydroxyphenyl)pyruvate. L-Tyrosine + 2-Oxoglutarate <=> 3-(4-Hydroxyphenyl)pyruvate + L-Glutamate (R00734, EC 2.6.1.9). Catalysed by histidinol-phosphate aminotransferase: UL82_03825, hisC (UL82_06780), pat (UL82_00420).
* Succinate semialdehyde => Succinate. Succinate semialdehyde + NAD+ + H2O <=> Succinate + NADH + H+ (R00713, EC 1.2.1.16). Catalysed by succinate-semialdehyde dehydrogenase / glutarate-semialdehyde dehydrogenase: gabD (UL82_10470).
* Succinate semialdehyde => Succinate. Succinate semialdehyde + NADP+ + H2O <=> Succinate + NADPH + H+ (R00714, EC 1.2.1.16, 1.2.1.79). Catalysed by succinate-semialdehyde dehydrogenase / glutarate-semialdehyde dehydrogenase: gabD.
* 3,4-Dihydroxyphenylethyleneglycol <=> 3,4-Dihydroxymandelaldehyde. 3,4-Dihydroxyphenylethyleneglycol + NAD+ <=> 3,4-Dihydroxymandelaldehyde + NADH + H+ (R04880, EC 1.1.1.1). Catalysed by alcohol dehydrogenase, propanol-preferring: adh (UL82_09515).

This pathway is Tyrosine metabolism - Corynebacterium kutscheri.
KEGG pathway cku00350
Class: Metabolism > Amino acid metabolism
